A KEGG organism pathway
Organism: Pyrococcus horikoshii (Prokaryotes > Archaea > Methanobacteriota > Pyrococcus)
The steps and any description are KEGG's general ones. This genome's genes are matched to them by orthology.

Reactions:
  Glycerone phosphate => sn-Glycerol 1-phosphate. sn-Glycerol 1-phosphate + NAD+ <=> Glycerone phosphate + NADH + H+ (R05679, EC 1.1.1.261). Catalysed by glycerol-1-phosphate dehydrogenase [NAD(P)+]: PH1475.
  sn-Glycerol 1-phosphate => 3-(O-Geranylgeranyl)-sn-glycerol 1-phosphate. Geranylgeranyl diphosphate + sn-Glycerol 1-phosphate <=> Diphosphate + 3-(O-Geranylgeranyl)-sn-glycerol 1-phosphate (R04158, EC 2.5.1.41). Catalysed by phosphoglycerol geranylgeranyltransferase: PH1124.
  3-(O-Geranylgeranyl)-sn-glycerol 1-phosphate => 2,3-Bis-(O-geranylgeranyl)-sn-glycerol 1-phosphate. Geranylgeranyl diphosphate + 3-(O-Geranylgeranyl)-sn-glycerol 1-phosphate <=> Diphosphate + 2,3-Bis-(O-geranylgeranyl)-sn-glycerol 1-phosphate (R04520, EC 2.5.1.42). Catalysed by geranylgeranylglycerol-phosphate geranylgeranyltransferase: PH0027.
  2,3-Bis-(O-geranylgeranyl)-sn-glycerol 1-phosphate => CDP-2,3-bis-(O-geranylgeranyl)-sn-glycerol. CTP + 2,3-Bis-(O-geranylgeranyl)-sn-glycerol 1-phosphate <=> Diphosphate + CDP-2,3-bis-(O-geranylgeranyl)-sn-glycerol (R08966, EC 2.7.7.67). Catalysed by CDP-2,3-bis-(O-geranylgeranyl)-sn-glycerol synthase: PH0343.
  2,3-Bis-(O-geranylgeranyl)-sn-glycerol 1-phosphate => 2,3-Bis-(O-phytanyl)-sn-glycerol 1-phosphate. 2,3-Bis-(O-phytanyl)-sn-glycerol 1-phosphate + 8 NAD+ <=> 2,3-Bis-(O-geranylgeranyl)-sn-glycerol 1-phosphate + 8 NADH + 8 H+ (R10325, EC 1.3.1.101). Catalysed by digeranylgeranylglycerophospholipid reductase: PH0181.
  2,3-Bis-(O-geranylgeranyl)-sn-glycerol 1-phosphate => 2,3-Bis-(O-phytanyl)-sn-glycerol 1-phosphate. 2,3-Bis-(O-phytanyl)-sn-glycerol 1-phosphate + 8 NADP+ <=> 2,3-Bis-(O-geranylgeranyl)-sn-glycerol 1-phosphate + 8 NADPH + 8 H+ (R10326, EC 1.3.1.101). Catalysed by digeranylgeranylglycerophospholipid reductase: PH0181.
  2,3-Bis-(O-geranylgeranyl)-sn-glycerol 1-phosphate => 2,3-Bis-(O-phytanyl)-sn-glycerol 1-phosphate. 2,3-Bis-(O-phytanyl)-sn-glycerol 1-phosphate + Acceptor <=> 2,3-Bis-(O-geranylgeranyl)-sn-glycerol 1-phosphate + Reduced acceptor (R10331, EC 1.3.7.11). Catalysed by digeranylgeranylglycerophospholipid reductase: PH0181.
  Glycerone phosphate => sn-Glycerol 1-phosphate. sn-Glycerol 1-phosphate + NADP+ <=> Glycerone phosphate + NADPH + H+ (R05680, EC 1.1.1.261). Catalysed by glycerol-1-phosphate dehydrogenase [NAD(P)+]: PH1475.

Name of this pathway: Glycerophospholipid metabolism - Pyrococcus horikoshii
KEGG pathway pho00564
Class: Metabolism > Lipid metabolism
